Predicted complex ATG10-ATG7-RWDD2A
Organism: Homo sapiens
Complex Portal accession: CPX-18449

Components:
1. ATG7 (Ubiquitin-like modifier-activating enzyme ATG7, UniProt O95352)
2. ATG10 (Ubiquitin-like-conjugating enzyme ATG10, UniProt Q9H0Y0)
3. RWDD2A (RWD domain-containing protein 2A, UniProt Q9UIY3)

hu.MAP: huMAP3_03183.1
Evidence: machine learning method evidence used in automatic assertion (ECO:0008004)